(R)-pantothenate biosynthesis in Pontixanthobacter luteolus

Class: Cofactor biosynthesis. Proteins placed by automatic annotation (unreviewed entries).

Sub-pathway: (R)-pantoate from 3-methyl-2-oxobutanoate
Step 1 of 2: 3-methyl-2-oxobutanoate hydroxymethyltransferase (EC 2.1.2.11). Genes: panB (GRI43_05085, A0A6I4UXZ4)
  (6R)-5,10-methylene-5,6,7,8-tetrahydrofolate + 3-methyl-2-oxobutanoate + H2O = 2-dehydropantoate + (6S)-5,6,7,8-tetrahydrofolate [RHEA:11824]

Sub-pathway: (R)-pantothenate from (R)-pantoate and beta-alanine
Step 1 of 1: pantoate--beta-alanine ligase (AMP-forming) (EC 6.3.2.1). Genes: panC (GRI43_11545, A0A6I4V2M3)
  (R)-pantoate + beta-alanine + ATP = (R)-pantothenate + AMP + diphosphate + H(+) [RHEA:10912]
